Pathway: Peroxisome - Carnobacterium viridans
KEGG pathway cvd04146
Organism: Carnobacterium viridans (Prokaryotes > Bacteria > Bacilli > Carnobacterium)
Derived from the reference map by orthology, which does not show that the pathway is active here.
Only part of this genome's gene assignments is listed here.
Class: Cellular Processes > Transport and catabolism

## Genes
  mvk (LHA31_09930): mevalonate kinase [K00869; EC 2.7.1.36]
